Reactions with no subsystem in Ascophyllum nodosum (part 12 of 13)
Subsystem of 16bestgem Ascophyllum nodosum MALE, a genome-scale metabolic model of Ascophyllum nodosum. It holds 1065 reactions and 4010 genes.

966. (1->4)-alpha-D-glucan:(1->4)-alpha-D-glucan 4-alpha-D-glycosyltransferase
   an α-limit dextrin <-> a α-limit dextrin with short branches  (cytosol)
   Genes: A_nodosum_M_contig3453_2_1

967. amylo-1,6-glucosidase
   a α-limit dextrin with short branches + H2O -> a debranched α-limit dextrin + D-glucopyranose  (cytosol)
   Genes: A_nodosum_M_contig3453_2_1

968. 1-dodecanol-O-arachinoyltransferase
   arachidoyl-CoA + dodecan-1-ol <-> dodecyl icosanoate + CoA  (cytosol)
   Genes: (A_nodosum_M_contig853_4_1) or (A_nodosum_M_contig3361_15_5) or (A_nodosum_M_contig282_1_1 and A_nodosum_M_contig2080_2_1 and A_nodosum_M_contig261_28_1 and A_nodosum_M_contig261_26_1) or (A_nodosum_M_contig483_15_1) or (A_nodosum_M_contig578_21_5) or (A_nodosum_M_contig652_12_1)

969. CAO (ambiguous)
   a primary amine + H2O + dioxygen + H+ -> an aldehyde + ammonium + hydrogen peroxide  (cytosol)
   Genes: (A_nodosum_M_contig552_24_1) or (A_nodosum_M_contig1396_6_1) or (A_nodosum_M_contig6171_1_2) or (A_nodosum_M_contig25_124_5) or (A_nodosum_M_contig258_2_2 and A_nodosum_M_contig258_1_1 and A_nodosum_M_contig595_42_1) or (A_nodosum_M_contig258_2_2 and A_nodosum_M_contig595_42_1) or (A_nodosum_M_contig1517_1_1)

970. rxn02746
   3-hydroxy-cis,cis-muconate <-> 2-maleylacetate  (cytosol)

971. lipoate--GcvH protein ligase
   [glycine cleavage system lipoyl-carrier protein]-L-lysine + ATP + (R)-lipoate -> AMP + diphosphate + a [glycine-cleavage complex H protein] N6-[(R)-lipoyl]-L-lysine + H+  (cytosol)
   Genes: (A_nodosum_M_contig2653_2_2 and A_nodosum_M_contig2653_3_1) or (A_nodosum_M_contig164_24_1) or (A_nodosum_M_contig5056_1_1) or (A_nodosum_M_contig2653_3_1) or (A_nodosum_M_contig100_54_2) or (A_nodosum_M_contig743_16_1) or (A_nodosum_M_contig787_23_1 and A_nodosum_M_contig787_22_1 and A_nodosum_M_contig688_25_2) or (A_nodosum_M_contig1512_4_1) or (A_nodosum_M_contig2780_1_1) or (A_nodosum_M_contig6159_1_1)

972. dihydrouridine synthase
   a uridine in tRNA + NADPH + H+ -> a 5,6-dihydrouridine in tRNA + NADP+  (cytosol)
   Genes: (A_nodosum_M_contig656_8_2) or (A_nodosum_M_contig4_170_2) or (A_nodosum_M_contig69_96_2 and A_nodosum_M_contig7036_2_1) or (A_nodosum_M_contig80_45_1) or (A_nodosum_M_contig842_16_1)

973. ADPribose ribophosphohydrolase
   ADP-D-ribose + H2O -> AMP + D-ribofuranose 5-phosphate + 2 H+  (cytosol)
   Genes: (A_nodosum_M_contig758_21_1) or (A_nodosum_M_contig124_40_1) or (A_nodosum_M_contig13_33_1) or (A_nodosum_M_contig628_19_2)

974. purine-specific mismatch base pair DNA N-glycosylase
   DNA with adenine:7,8-dihydro-8-oxoguanine mismatch + H2O -> a DNA containing an apurinic/apyrimidinic site + adenine  (cytosol)
   Genes: (A_nodosum_M_contig45_70_9) or (A_nodosum_M_contig1740_13_1 and A_nodosum_M_contig1740_15_1) or (A_nodosum_M_contig1740_13_1) or (A_nodosum_M_contig1740_15_1)

975. RXN0-267
   a reduced thioredoxin + hydrogen peroxide -> an oxidized thioredoxin + 2 H2O  (cytosol)
   Genes: (A_nodosum_M_contig6128_1_5) or (A_nodosum_M_contig810_14_1) or (A_nodosum_M_contig3871_15_1) or (A_nodosum_M_contig842_6_1) or (A_nodosum_M_contig539_35_1) or (A_nodosum_M_contig1911_10_2) or (A_nodosum_M_contig178_61_1) or (A_nodosum_M_contig3221_20_1) or (A_nodosum_M_contig2489_30_1) or (A_nodosum_M_contig5044_2_3 and A_nodosum_M_contig501_34_1 and A_nodosum_M_contig501_27_1 and A_nodosum_M_contig178_61_1 and A_nodosum_M_contig6128_1_5 and A_nodosum_M_contig6632_1_1 and A_nodosum_M_contig842_6_1) or (A_nodosum_M_contig5044_2_3 and A_nodosum_M_contig6128_1_5 and A_nodosum_M_contig178_61_1 and A_nodosum_M_contig501_27_1 and A_nodosum_M_contig842_6_1) or (A_nodosum_M_contig647_9_1) or (A_nodosum_M_contig97_11_2) or (A_nodosum_M_contig5044_2_3 and A_nodosum_M_contig178_61_1 and A_nodosum_M_contig6128_1_5) or (A_nodosum_M_contig5044_2_3 and A_nodosum_M_contig6128_1_5) or (A_nodosum_M_contig455_7_1 and A_nodosum_M_contig97_11_2) or (A_nodosum_M_contig1615_21_1) or (A_nodosum_M_contig455_7_1) or (A_nodosum_M_contig308_35_4) or (A_nodosum_M_contig1428_1_5 and A_nodosum_M_contig947_29_1)

976. hydroxypyruvate reductase (NADP+)
   H+ + hydroxypyruvate + NADPH -> D-glycerate + NADP+  (cytosol)
   Genes: (A_nodosum_M_contig2834_15_1) or (A_nodosum_M_contig587_12_1) or (A_nodosum_M_contig206_37_2)

977. RXN0-3241
   β-aspartyl dipeptide + H2O -> L-aspartate + a proteinogenic amino acid  (cytosol)
   Genes: A_nodosum_M_contig89_30_1

978. RXN0-4261
   H2O + a supercoiled duplex DNA + ATP -> ADP + phosphate + 2 a single stranded DNA  (cytosol)
   Genes: (A_nodosum_M_contig499_24_2 and A_nodosum_M_contig499_7_1) or (A_nodosum_M_contig119_83_1) or (A_nodosum_M_contig113_57_1 and A_nodosum_M_contig113_46_1 and A_nodosum_M_contig113_54_1 and A_nodosum_M_contig113_48_1) or (A_nodosum_M_contig838_8_1) or (A_nodosum_M_contig1247_46_2) or (A_nodosum_M_contig342_8_1 and A_nodosum_M_contig3390_14_1 and A_nodosum_M_contig342_7_1 and A_nodosum_M_contig372_18_1 and A_nodosum_M_contig342_9_1) or (A_nodosum_M_contig2213_5_2 and A_nodosum_M_contig673_2_2 and A_nodosum_M_contig2_24_1 and A_nodosum_M_contig673_6_1 and A_nodosum_M_contig2213_1_1) or (A_nodosum_M_contig249_25_4) or (A_nodosum_M_contig5073_3_1 and A_nodosum_M_contig168_160_1 and A_nodosum_M_contig6352_18_1 and A_nodosum_M_contig206_29_3 and A_nodosum_M_contig10217_7_2 and A_nodosum_M_contig1055_20_1 and A_nodosum_M_contig4173_26_1) or (A_nodosum_M_contig449_27_5) or (A_nodosum_M_contig14_77_17) or (A_nodosum_M_contig542_29_1) or (A_nodosum_M_contig41_45_1) or (A_nodosum_M_contig3_69_10) or (A_nodosum_M_contig1653_8_1) or (A_nodosum_M_contig104_35_5) or (A_nodosum_M_contig105_27_1) or (A_nodosum_M_contig1458_18_2) or (A_nodosum_M_contig22_47_1) or (A_nodosum_M_contig1222_8_2) or (A_nodosum_M_contig1116_6_4) or (A_nodosum_M_contig1065_37_4) or (A_nodosum_M_contig302_7_1) or (A_nodosum_M_contig420_64_1) or (A_nodosum_M_contig83_21_4) or (A_nodosum_M_contig67_85_1) or (A_nodosum_M_contig859_5_1) or (A_nodosum_M_contig1012_8_1) or (A_nodosum_M_contig785_28_2) or (A_nodosum_M_contig183_47_1 and A_nodosum_M_contig721_37_1) or (A_nodosum_M_contig26_69_3 and A_nodosum_M_contig3939_4_1) or (A_nodosum_M_contig1485_2_171) or (A_nodosum_M_contig922_13_1) or (A_nodosum_M_contig26_73_4) or (A_nodosum_M_contig1163_14_1) or (A_nodosum_M_contig721_36_1) or (A_nodosum_M_contig1280_22_2) or (A_nodosum_M_contig168_35_1) or (A_nodosum_M_contig358_3_1) or (A_nodosum_M_contig1310_19_16) or (A_nodosum_M_contig1243_23_1) or (A_nodosum_M_contig206_67_1) or (A_nodosum_M_contig2249_9_1) or (A_nodosum_M_contig74_6_1) or (A_nodosum_M_contig1223_9_2) or (A_nodosum_M_contig158_49_1 and A_nodosum_M_contig595_1_1 and A_nodosum_M_contig4751_2_1) or (A_nodosum_M_contig250_29_2) or (A_nodosum_M_contig1906_8_1) or (A_nodosum_M_contig101_47_2) or (A_nodosum_M_contig2591_7_1 and A_nodosum_M_contig2591_4_1) or (A_nodosum_M_contig512_9_1) or (A_nodosum_M_contig1096_23_1) or (A_nodosum_M_contig1201_25_1) or (A_nodosum_M_contig44_77_7) or (A_nodosum_M_contig608_17_1) or (A_nodosum_M_contig21_129_3) or (A_nodosum_M_contig987_1_2) or (A_nodosum_M_contig2968_5_7 and A_nodosum_M_contig1617_19_2) or (A_nodosum_M_contig41_46_11) or (A_nodosum_M_contig234_3_7) or (A_nodosum_M_contig23_70_2) or (A_nodosum_M_contig833_2_3) or (A_nodosum_M_contig1412_3_24) or (A_nodosum_M_contig1653_6_1) or (A_nodosum_M_contig1116_6_4 and A_nodosum_M_contig1485_2_171) or (A_nodosum_M_contig773_39_2) or (A_nodosum_M_contig258_16_4 and A_nodosum_M_contig595_2_1 and A_nodosum_M_contig303_75_2) or (A_nodosum_M_contig43_21_8) or (A_nodosum_M_contig2591_7_1) or (A_nodosum_M_contig2219_1_1) or (A_nodosum_M_contig1_57_1) or (A_nodosum_M_contig1617_19_2) or (A_nodosum_M_contig113_57_1 and A_nodosum_M_contig113_54_1) or (A_nodosum_M_contig372_18_1) or (A_nodosum_M_contig2369_3_1) or (A_nodosum_M_contig342_7_1) or (A_nodosum_M_contig57_66_1) or (A_nodosum_M_contig443_3_1) or (A_nodosum_M_contig3_37_1 and A_nodosum_M_contig545_3_1 and A_nodosum_M_contig327_18_1 and A_nodosum_M_contig1966_4_1) or (A_nodosum_M_contig4751_2_1) or (A_nodosum_M_contig534_5_3) or (A_nodosum_M_contig113_46_1 and A_nodosum_M_contig113_48_1) or (A_nodosum_M_contig17_107_17) or (A_nodosum_M_contig4161_5_2) or (A_nodosum_M_contig175_42_24)

979. NADH pyrophosphatase
   NADH + H2O -> AMP + reduced β-nicotinamide D-ribonucleotide + 2 H+  (cytosol)
   Genes: A_nodosum_M_contig124_40_1

980. aminopeptidase
   an aminopeptidase substrate + H2O -> a peptide + a proteinogenic amino acid + 2 H+  (cytosol)
   Genes: (A_nodosum_M_contig139_19_1) or (A_nodosum_M_contig3342_5_1) or (A_nodosum_M_contig2988_11_1) or (A_nodosum_M_contig230_26_2) or (A_nodosum_M_contig168_134_6) or (A_nodosum_M_contig762_1_2) or (A_nodosum_M_contig301_35_1) or (A_nodosum_M_contig4_168_2) or (A_nodosum_M_contig89_68_1 and A_nodosum_M_contig89_67_1) or (A_nodosum_M_contig416_36_2) or (A_nodosum_M_contig1413_1_3) or (A_nodosum_M_contig123_75_2) or (A_nodosum_M_contig1897_25_8) or (A_nodosum_M_contig2988_11_1 and A_nodosum_M_contig6310_2_1 and A_nodosum_M_contig168_134_6) or (A_nodosum_M_contig4998_1_1 and A_nodosum_M_contig3342_5_1 and A_nodosum_M_contig7119_1_1 and A_nodosum_M_contig7119_2_1 and A_nodosum_M_contig4998_3_1) or (A_nodosum_M_contig319_6_2) or (A_nodosum_M_contig218_25_2) or (A_nodosum_M_contig762_1_2 and A_nodosum_M_contig256_28_1) or (A_nodosum_M_contig6310_2_1) or (A_nodosum_M_contig460_16_1) or (A_nodosum_M_contig614_8_1) or (A_nodosum_M_contig4998_1_1) or (A_nodosum_M_contig6310_2_1 and A_nodosum_M_contig168_134_6) or (A_nodosum_M_contig3921_3_1) or (A_nodosum_M_contig168_140_1)

981. RXN0-5101
   N-ethylmaleimide + NADPH + H+ -> N-ethylsuccinimide + NADP+  (cytosol)
   Genes: A_nodosum_M_contig539_3_2 and A_nodosum_M_contig539_5_1

982. Zinc (Zn+2) ABC transporter
   Zn2+ [cytosol] + ATP [cytosol] + H2O [cytosol] -> Zn2+ [extracellular] + H+ [cytosol] + ADP [cytosol] + phosphate [cytosol]
   Genes: A_nodosum_M_contig828_5_15 and A_nodosum_M_contig811_5_1

983. RXN0-5234
   DL-allothreonine -> acetaldehyde + glycine  (cytosol)
   Genes: (A_nodosum_M_contig743_7_1) or (A_nodosum_M_contig96_67_3) or (A_nodosum_M_contig2160_7_5)

984. NADH dehydrogenase, mitochondrial
   ubiquinone-6 + NADH + H+ -> ubiquinol-6 + NAD+  (cytosol)
   Genes: (A_nodosum_M_contig2_26_1) or (A_nodosum_M_contig4_134_4) or (A_nodosum_M_contig2_26_1 and A_nodosum_M_contig4_134_4) or (A_nodosum_M_contig260_40_3) or (A_nodosum_M_contig4214_6_1 and A_nodosum_M_contig4214_2_1) or (A_nodosum_M_contig904_28_1)

985. RXN0-5419
   S-adenosyl-L-methionine + a non-methylated ribosomal protein L11 -> a methylated ribosomal protein L11 + S-adenosyl-L-homocysteine  (cytosol)
   Genes: (A_nodosum_M_contig2338_1_1) or (A_nodosum_M_contig7129_1_2) or (A_nodosum_M_contig36_49_1 and A_nodosum_M_contig36_49_3)

986. GTP phosphohydrolase (vesicle-releasing)
   GTP + H2O -> H+ + GDP + phosphate  (cytosol)
   Genes: (A_nodosum_M_contig841_9_1) or (A_nodosum_M_contig57_8_1) or (A_nodosum_M_contig894_24_4) or (A_nodosum_M_contig2059_25_1) or (A_nodosum_M_contig2403_9_2) or (A_nodosum_M_contig3325_6_1) or (A_nodosum_M_contig364_15_3) or (A_nodosum_M_contig663_34_1) or (A_nodosum_M_contig125_22_2) or (A_nodosum_M_contig89_71_2) or (A_nodosum_M_contig664_36_1) or (A_nodosum_M_contig673_1_1) or (A_nodosum_M_contig88_53_1) or (A_nodosum_M_contig364_15_3 and A_nodosum_M_contig664_36_1) or (A_nodosum_M_contig902_1_2) or (A_nodosum_M_contig328_12_8) or (A_nodosum_M_contig171_51_1) or (A_nodosum_M_contig3_148_1) or (A_nodosum_M_contig847_12_1) or (A_nodosum_M_contig2311_7_1) or (A_nodosum_M_contig905_8_1) or (A_nodosum_M_contig2489_67_1 and A_nodosum_M_contig564_4_1 and A_nodosum_M_contig1206_2_1) or (A_nodosum_M_contig35_41_1)

987. phosphatidate cytidylyltransferase
   CTP + a 2,3,4-saturated 1,2-diacyl-sn-glycerol 3-phosphate + H+ -> diphosphate + a CDP-2,3,4-saturated-diacylglycerol  (cytosol)
   Genes: (A_nodosum_M_contig2041_2_1) or (A_nodosum_M_contig2912_7_3) or (A_nodosum_M_contig119_42_1) or (A_nodosum_M_contig4_156_2) or (A_nodosum_M_contig223_33_1) or (A_nodosum_M_contig66_100_2) or (A_nodosum_M_contig4134_14_1) or (A_nodosum_M_contig795_7_1)

988. RXN0-6359
   a sulfurated + hydrogen cyanide -> thiocyanate + H+ + an unsulfurated  (cytosol)
   Genes: (A_nodosum_M_contig825_29_1) or (A_nodosum_M_contig229_45_1) or (A_nodosum_M_contig592_39_1) or (A_nodosum_M_contig90_49_1) or (A_nodosum_M_contig126_26_1)

989. RXN-18232
   thiocyanate <-> isothiocyanate  (cytosol)

990. dihydroorotate dehydrogenase
   a ubiquinone + (S)-dihydroorotate -> a ubiquinol + orotate  (cytosol)
   Genes: A_nodosum_M_contig89_82_4

991. RXN0-6524
   RNase II poly-A substrate mRNA + H2O -> RNase II substrate with no poly-A tail + AMP  (cytosol)
   Genes: A_nodosum_M_contig770_21_1

992. RXN0-6525
   mutated tRNA + H2O -> a nucleoside 5'-monophosphate  (cytosol)
   Genes: A_nodosum_M_contig770_21_1

993. 16S rRNA (guanine1516-N2)-methyltransferase
   S-adenosyl-L-methionine + a guanine1516 in 16S rRNA -> S-adenosyl-L-homocysteine + an N2-methylguanine1516 in 16S rRNA + H+  (cytosol)
   Genes: (A_nodosum_M_contig1223_8_1) or (A_nodosum_M_contig10_109_1) or (A_nodosum_M_contig785_22_1)

994. RXN0-7080
   CTP + 2 hydroxyl radical -> 5-hydroxy-CTP + H2O  (cytosol)

995. RXN1G01-65
   S-adenosyl-L-methionine + a [phospholipid]-palmitoleate -> a [phospholipid]-8-(2-hexylcyclopropyl)octanoate + S-adenosyl-L-homocysteine + H+  (cytosol)
   Genes: A_nodosum_M_contig9_90_1

996. NAD(P)H dehydrogenase (quinone)
   H+ [extracellular] + NADH [extracellular] + a plastoquinone [cytosol] -> NAD+ [extracellular] + a plastoquinol [cytosol]
   Genes: (A_nodosum_M_contig887_17_1) or (A_nodosum_M_contig6874_7_2 and A_nodosum_M_contig807_11_1) or (A_nodosum_M_contig9_29_1)

997. acylglycerone-phosphate reductase
   1-(long-chain acyl)-sn-glycerol 3-phosphate + NADP+ <-> a 1-long-chain acyl-glycerone 3-phosphate + NADPH + H+  (cytosol)
   Genes: A_nodosum_M_contig874_10_1

998. trans-aconitate 3-methyltransferase
   S-adenosyl-L-methionine + (2R,3S)-3-isopropylmalate -> (2S,3R)-3-hydroxy-2-isopropyl-4-methoxy-4-oxobutanoate + S-adenosyl-L-homocysteine  (cytosol)
   Genes: A_nodosum_M_contig1061_12_2

999. 1-alkyl-2-acetyl-m-glycerol:CDPcholine choline phosphotransferase
   1,2-dipalmitoyl-sn-glycerol + CDP-choline -> 1,2-dipalmitoyl-sn-glycero-3-phosphocholine + CMP + H+  (cytosol)
   Genes: (A_nodosum_M_contig2041_2_1) or (A_nodosum_M_contig119_42_1) or (A_nodosum_M_contig265_7_1)

1000. 2-(3'-methylthio)propylmalate hydroxymutase
   2-[(3'-methylsulfanyl)propyl]malate -> 3-[(3'-methylsulfanyl)propyl]malate  (cytosol)
   Genes: A_nodosum_M_contig1065_27_1

1001. 3-(3'-methylthio)propylmalate oxidoreductase (decarboxylating)
   3-[(3'-methylsulfanyl)propyl]malate + NAD+ -> 6-(methylsulfanyl)-2-oxohexanoate + CO2 + NADH  (cytosol)
   Genes: A_nodosum_M_contig492_13_1 and A_nodosum_M_contig9550_3_1

1002. 2-(3'-methylthio)butylmalate hydroxymutase
   2-[(4'-methylsulfanyl)butyl]malate -> 3-[(4'-methylsulfanyl)butyl]malate  (cytosol)
   Genes: A_nodosum_M_contig1065_27_1

1003. 3-(4'-methylthio)butylmalate oxidoreductase (decarboxylating)
   3-[(4'-methylsulfanyl)butyl]malate + NAD+ -> 7-(methylsulfanyl)-2-oxoheptanoate + CO2 + NADH  (cytosol)
   Genes: A_nodosum_M_contig492_13_1 and A_nodosum_M_contig9550_3_1

1004. 2-(3'-methylthio)pentylmalate hydroxymutase
   2-[(5'-methylsulfanyl)pentyl]malate -> 3-[(5'-methylsulfanyl)pentyl]malate  (cytosol)
   Genes: A_nodosum_M_contig1065_27_1

1005. 3-(5'-methylthio)pentylmalate oxidoreductase (decarboxylating)
   3-[(5'-methylsulfanyl)pentyl]malate + NAD+ -> 8-(methylsulfanyl)-2-oxooctanoate + CO2 + NADH  (cytosol)
   Genes: A_nodosum_M_contig492_13_1 and A_nodosum_M_contig9550_3_1

1006. 2-(3'-methylthio)hexylmalate hydroxymutase
   2-[(6'-methylsulfanyl)hexyl]malate -> 3-[(6'-methylsulfanyl)hexyl]malate  (cytosol)
   Genes: A_nodosum_M_contig1065_27_1

1007. 3-(6'-methylthio)hexylmalate oxidoreductase (decarboxylating)
   3-[(6'-methylsulfanyl)hexyl]malate + NAD+ -> 9-(methylsulfanyl)-2-oxononanoate + CO2 + NADH  (cytosol)
   Genes: A_nodosum_M_contig492_13_1 and A_nodosum_M_contig9550_3_1

1008. 2-(3'-methylthio)heptylmalate hydroxymutase
   2-[(7'-methylsulfanyl)heptyl]malate -> 3-[(7'-methylsulfanyl)heptyl]malate  (cytosol)
   Genes: A_nodosum_M_contig1065_27_1

1009. 3-(7'-methylthio)heptylmalate oxidoreductase (decarboxylating)
   3-[(7'-methylsulfanyl)heptyl]malate + NAD+ -> 10-(methylsulfanyl)-2-oxodecanoate + CO2 + NADH  (cytosol)
   Genes: A_nodosum_M_contig492_13_1 and A_nodosum_M_contig9550_3_1

1010. (S)-2-hydroxy-acid oxidase
   dioxygen + an (S)-2-hydroxycarboxylate -> hydrogen peroxide + a 2-oxo carboxylate  (cytosol)
   Genes: (A_nodosum_M_contig592_53_1) or (A_nodosum_M_contig512_9_1) or (A_nodosum_M_contig338_20_1 and A_nodosum_M_contig592_63_2) or (A_nodosum_M_contig1676_11_3) or (A_nodosum_M_contig2790_12_2) or (A_nodosum_M_contig592_63_2 and A_nodosum_M_contig338_20_1 and A_nodosum_M_contig2790_12_2 and A_nodosum_M_contig3757_1_2 and A_nodosum_M_contig429_3_1 and A_nodosum_M_contig592_53_1) or (A_nodosum_M_contig2790_12_2 and A_nodosum_M_contig3757_1_2) or (A_nodosum_M_contig338_20_1 and A_nodosum_M_contig592_53_1 and A_nodosum_M_contig592_63_2) or (A_nodosum_M_contig592_63_2) or (A_nodosum_M_contig338_20_1) or (A_nodosum_M_contig429_3_1) or (A_nodosum_M_contig2895_10_1) or (A_nodosum_M_contig592_64_1) or (A_nodosum_M_contig3757_8_1) or (A_nodosum_M_contig2540_1_1)

1011. S-alkyl-L-cysteinase
   an S-alkyl-L-cysteine + H2O -> an alkyl-thiol + pyruvate + ammonium  (cytosol)
   Genes: (A_nodosum_M_contig135_11_6) or (A_nodosum_M_contig1209_8_2) or (A_nodosum_M_contig1808_1_1) or (A_nodosum_M_contig207_27_2) or (A_nodosum_M_contig1504_20_1 and A_nodosum_M_contig1504_18_1) or (A_nodosum_M_contig854_26_2)

1012. 7,8-Dihydrobiopterin:NADP+ oxidoreductase
   sepiapterin + NADPH + H+ -> L-erythro-7,8-dihydrobiopterin + NADP+  (cytosol)
   Genes: A_nodosum_M_contig4_172_1

1013. sugar-phosphatase
   a sugar phosphate + H2O -> a sugar + phosphate  (cytosol)
   Genes: (A_nodosum_M_contig19_95_1) or (A_nodosum_M_contig723_9_1) or (A_nodosum_M_contig417_25_1) or (A_nodosum_M_contig49_82_1) or (A_nodosum_M_contig98_13_2) or (A_nodosum_M_contig836_11_4) or (A_nodosum_M_contig7279_1_1) or (A_nodosum_M_contig836_11_4 and A_nodosum_M_contig417_25_1) or (A_nodosum_M_contig1620_6_1) or (A_nodosum_M_contig2230_5_1)

1014. tau-protein kinase
   ATP + a tau protein <-> ADP + an O-phospho-tau protein  (cytosol)
   Genes: (A_nodosum_M_contig51_45_1) or (A_nodosum_M_contig1030_4_1) or (A_nodosum_M_contig69_47_1) or (A_nodosum_M_contig940_4_1) or (A_nodosum_M_contig472_21_2) or (A_nodosum_M_contig1286_1_1)

1015. sulfhydryl oxidase
   dioxygen + 2 R'C(R)SH -> R'C(R)S-S(R)CR' + hydrogen peroxide  (cytosol)
   Genes: (A_nodosum_M_contig396_7_1) or (A_nodosum_M_contig1056_13_1) or (A_nodosum_M_contig1231_12_2) or (A_nodosum_M_contig292_41_1) or (A_nodosum_M_contig29_78_1 and A_nodosum_M_contig1538_10_1) or (A_nodosum_M_contig29_78_1) or (A_nodosum_M_contig1538_10_1) or (A_nodosum_M_contig3641_13_1) or (A_nodosum_M_contig2682_5_1)

1016. 6-thiopurine transmethylase
   S-adenosyl-L-methionine + a thiopurine -> S-adenosyl-L-homocysteine + a thiopurine S-methylether + H+  (cytosol)
   Genes: A_nodosum_M_contig174_72_1

1017. Copper export via ATPase
   Cu2+ [cytosol] + ATP [cytosol] + H2O [cytosol] -> Cu2+ [extracellular] + ADP [cytosol] + phosphate [cytosol] + H+ [cytosol]
   Genes: (A_nodosum_M_contig155_26_1 and A_nodosum_M_contig155_18_14) or (A_nodosum_M_contig811_5_1)

1018. P-type calcium transporter
   Ca2+ [cytosol] + ATP [cytosol] + H2O [cytosol] -> Ca2+ [extracellular] + ADP [cytosol] + phosphate [cytosol] + H+ [cytosol]
   Genes: (A_nodosum_M_contig706_8_4) or (A_nodosum_M_contig417_6_10) or (A_nodosum_M_contig6060_7_1) or (A_nodosum_M_contig980_14_5) or (A_nodosum_M_contig2_226_1) or (A_nodosum_M_contig423_41_1) or (A_nodosum_M_contig602_27_2 and A_nodosum_M_contig7436_1_7) or (A_nodosum_M_contig331_19_6) or (A_nodosum_M_contig4_199_12) or (A_nodosum_M_contig1457_7_1) or (A_nodosum_M_contig662_37_4) or (A_nodosum_M_contig2650_2_1) or (A_nodosum_M_contig602_27_1 and A_nodosum_M_contig602_27_2 and A_nodosum_M_contig7436_1_7) or (A_nodosum_M_contig602_27_1) or (A_nodosum_M_contig1279_5_1) or (A_nodosum_M_contig154_14_1) or (A_nodosum_M_contig811_5_1) or (A_nodosum_M_contig828_5_15) or (A_nodosum_M_contig155_26_1 and A_nodosum_M_contig155_18_14) or (A_nodosum_M_contig6060_6_1)

1019. P-type potassium transmembrane transporter
   ATP [cytosol] + H2O [cytosol] + K+ [extracellular] -> ADP [cytosol] + phosphate [cytosol] + H+ [cytosol] + K+ [cytosol]
   Genes: (A_nodosum_M_contig6060_7_1) or (A_nodosum_M_contig1653_30_2) or (A_nodosum_M_contig66_61_3)

1020. TRANS-RXN-366
   ATP [cytosol] + cefoperazone [cytosol] + H2O [cytosol] -> ADP [cytosol] + cefoperazone [extracellular] + phosphate [cytosol] + H+ [cytosol]
   Genes: (A_nodosum_M_contig166_28_1 and A_nodosum_M_contig166_33_2 and A_nodosum_M_contig166_17_1 and A_nodosum_M_contig166_30_2) or (A_nodosum_M_contig1862_1_24) or (A_nodosum_M_contig169_29_1 and A_nodosum_M_contig169_34_2) or (A_nodosum_M_contig1369_5_1) or (A_nodosum_M_contig169_11_1 and A_nodosum_M_contig169_29_1 and A_nodosum_M_contig169_28_1 and A_nodosum_M_contig169_34_2) or (A_nodosum_M_contig166_28_1 and A_nodosum_M_contig166_44_2 and A_nodosum_M_contig166_30_2 and A_nodosum_M_contig166_33_2 and A_nodosum_M_contig166_17_1) or (A_nodosum_M_contig917_11_1)

1021. pyrophosphate hydrolysis-driven proton transmembrane transporter
   diphosphate [cytosol] + H2O [cytosol] -> H+ [extracellular] + 2 phosphate [cytosol]
   Genes: (A_nodosum_M_contig220_11_1) or (A_nodosum_M_contig313_8_1)

1022. ABC-type oligopeptide transporter
   ATP [cytosol] + L-alanyl-γ-D-glutamyl-meso-diaminopimelate [extracellular] + H2O [cytosol] -> L-alanyl-γ-D-glutamyl-meso-diaminopimelate [cytosol] + ADP [cytosol] + phosphate [cytosol] + H+ [cytosol]
   Genes: A_nodosum_M_contig623_20_2

1023. -C-C-A pyrophosphorylase
   a tRNA precursor + 2 CTP + ATP -> 3 diphosphate + a tRNA containing a 3' CCA end  (cytosol)
   Genes: (A_nodosum_M_contig98_37_4 and A_nodosum_M_contig5396_1_1) or (A_nodosum_M_contig1070_25_1) or (A_nodosum_M_contig18_30_1 and A_nodosum_M_contig15_56_2)

1024. 7-methylguanine transfer ribonucleate methylase
   S-adenosyl-L-methionine + a guanine46 in tRNA -> S-adenosyl-L-homocysteine + an N7-methylguanine46 in tRNA  (cytosol)
   Genes: (A_nodosum_M_contig1116_17_1) or (A_nodosum_M_contig2128_7_1 and A_nodosum_M_contig3919_2_1 and A_nodosum_M_contig4200_2_1 and A_nodosum_M_contig1427_13_1 and A_nodosum_M_contig2187_3_2) or (A_nodosum_M_contig15_150_1) or (A_nodosum_M_contig132_15_2)

1025. PSUI
   a uridine38-40 in tRNA -> a pseudouridine38-40 in tRNA  (cytosol)
   Genes: (A_nodosum_M_contig407_19_1) or (A_nodosum_M_contig1300_9_1) or (A_nodosum_M_contig52_99_2) or (A_nodosum_M_contig31_67_2) or (A_nodosum_M_contig358_27_1) or (A_nodosum_M_contig4_6_1) or (A_nodosum_M_contig564_7_1) or (A_nodosum_M_contig1383_16_2) or (A_nodosum_M_contig1943_2_4) or (A_nodosum_M_contig1316_17_2)

1026. 5-methyluridine54 tRNA methyltransferase
   S-adenosyl-L-methionine + a uracil54 in tRNA -> a 5-methyluracil54 in tRNA + S-adenosyl-L-homocysteine + H+  (cytosol)
   Genes: (A_nodosum_M_contig327_52_4) or (A_nodosum_M_contig769_33_1 and A_nodosum_M_contig769_37_1) or (A_nodosum_M_contig209_17_5) or (A_nodosum_M_contig769_37_1) or (A_nodosum_M_contig769_33_1)

1027. electron-transferring-flavoprotein dehydrogenase
   a reduced electron-transfer flavoprotein + ubiquinone-6 -> an oxidized electron-transfer flavoprotein + ubiquinol-6 + H+  (cytosol)
   Genes: (A_nodosum_M_contig189_60_2) or (A_nodosum_M_contig17_34_4) or (A_nodosum_M_contig270_33_6) or (A_nodosum_M_contig340_30_1)

1028. glutaryl coenzyme A dehydrogenase
   glutaryl-CoA + an oxidized electron-transfer flavoprotein + 2 H+ -> crotonyl-CoA + CO2 + a reduced electron-transfer flavoprotein  (cytosol)
   Genes: A_nodosum_M_contig852_10_1

1029. electron-transferring-flavoprotein dehydrogenase
   a reduced electron-transfer flavoprotein + a ubiquinone -> a ubiquinol + H+ + an oxidized electron-transfer flavoprotein  (cytosol)
   Genes: (A_nodosum_M_contig17_34_4) or (A_nodosum_M_contig270_33_6) or (A_nodosum_M_contig340_30_1) or (A_nodosum_M_contig189_60_2)

1030. RXN1G01-39
   8-phenyloctanoyl-CoA + an oxidized electron-transfer flavoprotein + H+ -> (2E)-phenyloct-2-enoyl-CoA + a reduced electron-transfer flavoprotein  (cytosol)
   Genes: A_nodosum_M_contig141_30_1

1031. 2.7.10.1-RXN
   ATP + a [protein]-L-tyrosine -> ADP + a [protein]-L-tyrosine phosphate + H+  (cytosol)
   Genes: (A_nodosum_M_contig598_23_2 and A_nodosum_M_contig4_65_2) or (A_nodosum_M_contig225_5_1) or (A_nodosum_M_contig785_17_6) or (A_nodosum_M_contig472_12_2 and A_nodosum_M_contig1498_10_1) or (A_nodosum_M_contig22_71_1) or (A_nodosum_M_contig132_10_1) or (A_nodosum_M_contig59_104_1) or (A_nodosum_M_contig104_72_1) or (A_nodosum_M_contig167_15_1) or (A_nodosum_M_contig543_29_2) or (A_nodosum_M_contig1413_4_1) or (A_nodosum_M_contig236_23_1) or (A_nodosum_M_contig478_42_3) or (A_nodosum_M_contig25_60_2 and A_nodosum_M_contig17_120_2 and A_nodosum_M_contig17_61_1) or (A_nodosum_M_contig2279_20_1 and A_nodosum_M_contig1550_9_1 and A_nodosum_M_contig2279_41_1) or (A_nodosum_M_contig613_7_6) or (A_nodosum_M_contig25_60_2) or (A_nodosum_M_contig11_26_2) or (A_nodosum_M_contig130_66_1) or (A_nodosum_M_contig635_27_2 and A_nodosum_M_contig468_15_1) or (A_nodosum_M_contig1033_36_2) or (A_nodosum_M_contig472_12_2) or (A_nodosum_M_contig8_44_1) or (A_nodosum_M_contig1740_3_1) or (A_nodosum_M_contig1529_2_2) or (A_nodosum_M_contig5577_1_1) or (A_nodosum_M_contig1549_15_1) or (A_nodosum_M_contig271_22_1) or (A_nodosum_M_contig854_37_2) or (A_nodosum_M_contig2279_20_1 and A_nodosum_M_contig2279_41_1) or (A_nodosum_M_contig89_62_2) or (A_nodosum_M_contig6458_2_1 and A_nodosum_M_contig3932_16_1 and A_nodosum_M_contig5405_2_1 and A_nodosum_M_contig3908_4_1) or (A_nodosum_M_contig263_21_2) or (A_nodosum_M_contig468_15_1) or (A_nodosum_M_contig1498_10_1) or (A_nodosum_M_contig861_22_1 and A_nodosum_M_contig2_4_1 and A_nodosum_M_contig396_30_2 and A_nodosum_M_contig4204_23_1) or (A_nodosum_M_contig1549_14_1) or (A_nodosum_M_contig2727_19_1) or (A_nodosum_M_contig153_6_1) or (A_nodosum_M_contig34_44_2) or (A_nodosum_M_contig3_68_2) or (A_nodosum_M_contig80_25_3) or (A_nodosum_M_contig35_84_1) or (A_nodosum_M_contig6458_2_1 and A_nodosum_M_contig3932_16_1 and A_nodosum_M_contig3908_4_1) or (A_nodosum_M_contig43_45_1) or (A_nodosum_M_contig774_15_2) or (A_nodosum_M_contig1448_5_2) or (A_nodosum_M_contig446_15_1) or (A_nodosum_M_contig31_36_2) or (A_nodosum_M_contig153_23_1 and A_nodosum_M_contig153_24_1) or (A_nodosum_M_contig490_46_1) or (A_nodosum_M_contig501_4_1) or (A_nodosum_M_contig5405_2_1) or (A_nodosum_M_contig1010_9_1) or (A_nodosum_M_contig28_11_1) or (A_nodosum_M_contig879_11_2) or (A_nodosum_M_contig4260_37_1 and A_nodosum_M_contig4260_35_1) or (A_nodosum_M_contig2278_6_2) or (A_nodosum_M_contig229_40_2) or (A_nodosum_M_contig3294_7_2 and A_nodosum_M_contig6701_6_1) or (A_nodosum_M_contig56_48_6) or (A_nodosum_M_contig185_11_2) or (A_nodosum_M_contig1033_36_2 and A_nodosum_M_contig59_104_1) or (A_nodosum_M_contig8187_1_1) or (A_nodosum_M_contig10436_12_2) or (A_nodosum_M_contig2213_2_1) or (A_nodosum_M_contig4254_1_1) or (A_nodosum_M_contig8769_1_1) or (A_nodosum_M_contig5268_1_1) or (A_nodosum_M_contig861_21_1) or (A_nodosum_M_contig2279_43_1) or (A_nodosum_M_contig2905_5_1) or (A_nodosum_M_contig2279_45_1) or (A_nodosum_M_contig4204_22_1) or (A_nodosum_M_contig396_32_1)

1032. PPT-phosphatase
   a [protein]-L-tyrosine phosphate + H2O -> phosphate + a [protein]-L-tyrosine  (cytosol)
   Genes: (A_nodosum_M_contig4082_11_1) or (A_nodosum_M_contig3385_21_1) or (A_nodosum_M_contig585_35_2) or (A_nodosum_M_contig4109_4_2) or (A_nodosum_M_contig30_20_1) or (A_nodosum_M_contig3247_2_1 and A_nodosum_M_contig2213_2_1 and A_nodosum_M_contig8769_1_1) or (A_nodosum_M_contig134_18_1) or (A_nodosum_M_contig504_11_4) or (A_nodosum_M_contig168_8_1) or (A_nodosum_M_contig19_119_1) or (A_nodosum_M_contig1229_1_2 and A_nodosum_M_contig856_1_1) or (A_nodosum_M_contig2092_3_1 and A_nodosum_M_contig2092_5_1) or (A_nodosum_M_contig588_24_1) or (A_nodosum_M_contig1906_20_2 and A_nodosum_M_contig11337_1_1) or (A_nodosum_M_contig732_14_1) or (A_nodosum_M_contig50_27_1 and A_nodosum_M_contig35_7_2) or (A_nodosum_M_contig1421_21_1) or (A_nodosum_M_contig2343_11_1) or (A_nodosum_M_contig154_8_2) or (A_nodosum_M_contig1549_15_1) or (A_nodosum_M_contig1190_14_1) or (A_nodosum_M_contig19_60_1) or (A_nodosum_M_contig19_12_1) or (A_nodosum_M_contig166_7_1 and A_nodosum_M_contig23_9_1) or (A_nodosum_M_contig2325_10_2) or (A_nodosum_M_contig333_14_2) or (A_nodosum_M_contig10_156_1) or (A_nodosum_M_contig1246_19_4) or (A_nodosum_M_contig333_13_1) or (A_nodosum_M_contig735_10_2) or (A_nodosum_M_contig372_38_1) or (A_nodosum_M_contig35_7_4) or (A_nodosum_M_contig3548_1_1) or (A_nodosum_M_contig1549_14_1 and A_nodosum_M_contig1549_15_1) or (A_nodosum_M_contig1227_7_1) or (A_nodosum_M_contig102_94_1) or (A_nodosum_M_contig187_32_2) or (A_nodosum_M_contig944_8_1) or (A_nodosum_M_contig6_10_1) or (A_nodosum_M_contig1227_7_1 and A_nodosum_M_contig1246_19_4) or (A_nodosum_M_contig50_27_1 and A_nodosum_M_contig35_7_4 and A_nodosum_M_contig35_7_2) or (A_nodosum_M_contig245_22_2) or (A_nodosum_M_contig1435_14_1) or (A_nodosum_M_contig3385_21_1 and A_nodosum_M_contig3156_13_1 and A_nodosum_M_contig394_34_1) or (A_nodosum_M_contig372_38_1 and A_nodosum_M_contig588_24_1) or (A_nodosum_M_contig405_20_1) or (A_nodosum_M_contig370_29_1 and A_nodosum_M_contig370_16_1) or (A_nodosum_M_contig1549_14_1) or (A_nodosum_M_contig82_55_1) or (A_nodosum_M_contig199_99_1) or (A_nodosum_M_contig41_89_7) or (A_nodosum_M_contig35_50_1) or (A_nodosum_M_contig88_35_1) or (A_nodosum_M_contig102_96_1) or (A_nodosum_M_contig501_9_1) or (A_nodosum_M_contig495_31_1) or (A_nodosum_M_contig18_40_1) or (A_nodosum_M_contig19_12_1 and A_nodosum_M_contig19_119_1 and A_nodosum_M_contig19_13_1)

1033. ATP:[pyruvate dehydrogenase (acetyl-transferring)] phosphotransferase
   ATP + a [pyruvate dehydrogenase E1 α subunit]-L-serine -> H+ + ADP + a [pyruvate dehydrogenase E1 α subunit]-L-serine phosphate  (cytosol)
   Genes: (A_nodosum_M_contig785_17_6) or (A_nodosum_M_contig43_19_1) or (A_nodosum_M_contig6941_1_1) or (A_nodosum_M_contig492_21_5)

1034. [pyruvate dehydrogenase (acetyl-transferring)]-phosphatase
   a [pyruvate dehydrogenase E1 α subunit]-L-serine phosphate + H2O -> a [pyruvate dehydrogenase E1 α subunit]-L-serine + phosphate  (cytosol)
   Genes: (A_nodosum_M_contig1009_1_6) or (A_nodosum_M_contig3385_12_1 and A_nodosum_M_contig3385_6_1 and A_nodosum_M_contig5795_6_1) or (A_nodosum_M_contig3385_6_1 and A_nodosum_M_contig5795_6_1) or (A_nodosum_M_contig3385_12_1)

1035. bioB
   2 S-adenosyl-L-methionine + a sulfurated + dethiobiotin + 2 a reduced [2Fe-2S] ferredoxin -> an unsulfurated + biotin + 2 5'-deoxyadenosine + 2 an oxidized [2Fe-2S] ferredoxin + 2 L-methionine  (cytosol)
   Genes: (A_nodosum_M_contig154_1_2) or (A_nodosum_M_contig1064_13_1)

1036. ferredoxin-NAD+ reductase
   2 an oxidized [2Fe-2S] ferredoxin + NADH -> 2 a reduced [2Fe-2S] ferredoxin + NAD+ + H+  (cytosol)
   Genes: (A_nodosum_M_contig682_18_1) or (A_nodosum_M_contig89_26_2)

1037. 23S rRNA (adenine2503-C2)-methyltransferase
   2 S-adenosyl-L-methionine + adenine2503 in 23S rRNA + 2 a reduced [2Fe-2S] ferredoxin -> S-adenosyl-L-homocysteine + L-methionine + a 2-methyladenine2503 in 23S rRNA + 2 an oxidized [2Fe-2S] ferredoxin + 5'-deoxyadenosine  (cytosol)
   Genes: (A_nodosum_M_contig180_28_1 and A_nodosum_M_contig1047_1_2) or (A_nodosum_M_contig1047_1_2) or (A_nodosum_M_contig4_194_1) or (A_nodosum_M_contig180_28_1) or (A_nodosum_M_contig247_23_1)

1038. all-trans-retinyl-palmitate hydrolase
   all-trans-retinyl palmitate + H2O -> H+ + all-trans-retinol + palmitate  (cytosol)
   Genes: (A_nodosum_M_contig76_19_3 and A_nodosum_M_contig12687_1_1) or (A_nodosum_M_contig226_6_1)

1039. Palmitoyl-CoA:retinol O-acyltransferase
   palmitoyl-CoA + all-trans-retinol -> all-trans-retinyl palmitate + CoA  (cytosol)
   Genes: (A_nodosum_M_contig578_21_5) or (A_nodosum_M_contig652_12_1) or (A_nodosum_M_contig3361_15_5) or (A_nodosum_M_contig282_1_1 and A_nodosum_M_contig2080_2_1 and A_nodosum_M_contig261_28_1 and A_nodosum_M_contig261_26_1) or (A_nodosum_M_contig483_15_1)

1040. retinyl-palmitate esterase
   all-trans-retinyl palmitate + H2O -> a retinol + palmitate + H+  (cytosol)
   Genes: (A_nodosum_M_contig76_19_3 and A_nodosum_M_contig12687_1_1) or (A_nodosum_M_contig226_6_1)

1041. 3.1.11.2-RXN
   a [DNA]-3'-hydroxyl + H2O -> a [DNA]-3'-hydroxyl + a 2'-deoxyribonucleoside 5'-monophosphate  (cytosol)
   Genes: (A_nodosum_M_contig1674_29_2) or (A_nodosum_M_contig189_64_2) or (A_nodosum_M_contig16_65_1) or (A_nodosum_M_contig305_16_2) or (A_nodosum_M_contig1254_7_1) or (A_nodosum_M_contig365_10_1)

1042. 3-hydroxy 3-methylglutaryl coenzymeA reductase phosphatase
   a [protein] (L-serine/L-threonine) phosphate + H2O -> a [protein]-(L-serine/L-threonine) + phosphate  (cytosol)
   Genes: (A_nodosum_M_contig903_7_1) or (A_nodosum_M_contig186_33_2) or (A_nodosum_M_contig1008_3_4) or (A_nodosum_M_contig141_43_1) or (A_nodosum_M_contig628_1_3) or (A_nodosum_M_contig29_108_1) or (A_nodosum_M_contig2325_10_2) or (A_nodosum_M_contig30_115_4) or (A_nodosum_M_contig88_35_1) or (A_nodosum_M_contig325_2_2) or (A_nodosum_M_contig274_41_2) or (A_nodosum_M_contig518_5_1) or (A_nodosum_M_contig1229_1_2 and A_nodosum_M_contig856_1_1) or (A_nodosum_M_contig1096_28_1) or (A_nodosum_M_contig229_33_1) or (A_nodosum_M_contig1190_14_1) or (A_nodosum_M_contig50_27_1 and A_nodosum_M_contig35_7_4 and A_nodosum_M_contig35_7_2) or (A_nodosum_M_contig369_4_1 and A_nodosum_M_contig369_1_1 and A_nodosum_M_contig7178_1_1 and A_nodosum_M_contig452_17_2 and A_nodosum_M_contig971_36_2) or (A_nodosum_M_contig1009_1_6) or (A_nodosum_M_contig199_99_1) or (A_nodosum_M_contig1418_3_3) or (A_nodosum_M_contig1005_17_4) or (A_nodosum_M_contig1284_20_1) or (A_nodosum_M_contig647_1_3) or (A_nodosum_M_contig628_22_1) or (A_nodosum_M_contig33_25_1 and A_nodosum_M_contig916_2_2 and A_nodosum_M_contig33_26_4) or (A_nodosum_M_contig130_64_2) or (A_nodosum_M_contig1483_24_18 and A_nodosum_M_contig7178_2_1) or (A_nodosum_M_contig3548_1_1) or (A_nodosum_M_contig134_18_1) or (A_nodosum_M_contig462_43_2) or (A_nodosum_M_contig369_4_1 and A_nodosum_M_contig369_1_1) or (A_nodosum_M_contig15_83_1) or (A_nodosum_M_contig168_8_1) or (A_nodosum_M_contig549_14_1) or (A_nodosum_M_contig317_40_1) or (A_nodosum_M_contig585_35_2) or (A_nodosum_M_contig1421_21_1) or (A_nodosum_M_contig10_41_2) or (A_nodosum_M_contig3167_3_1) or (A_nodosum_M_contig46_36_1) or (A_nodosum_M_contig3_52_20) or (A_nodosum_M_contig206_1_4) or (A_nodosum_M_contig4109_4_2) or (A_nodosum_M_contig310_36_1) or (A_nodosum_M_contig1380_12_3 and A_nodosum_M_contig161_33_8) or (A_nodosum_M_contig1620_13_22 and A_nodosum_M_contig6153_1_1 and A_nodosum_M_contig1620_13_1) or (A_nodosum_M_contig31_70_1) or (A_nodosum_M_contig5_85_1 and A_nodosum_M_contig3473_7_1 and A_nodosum_M_contig5_79_1) or (A_nodosum_M_contig1250_9_34) or (A_nodosum_M_contig19_60_1) or (A_nodosum_M_contig403_1_1) or (A_nodosum_M_contig2555_3_1) or (A_nodosum_M_contig1812_3_2) or (A_nodosum_M_contig508_12_2) or (A_nodosum_M_contig19_119_1) or (A_nodosum_M_contig6195_1_1) or (A_nodosum_M_contig1812_9_1) or (A_nodosum_M_contig3644_5_1) or (A_nodosum_M_contig102_94_1) or (A_nodosum_M_contig3486_1_1) or (A_nodosum_M_contig413_11_2) or (A_nodosum_M_contig1550_2_1) or (A_nodosum_M_contig64_18_3) or (A_nodosum_M_contig1187_1_1) or (A_nodosum_M_contig3294_7_2) or (A_nodosum_M_contig154_8_2) or (A_nodosum_M_contig6_10_1) or (A_nodosum_M_contig1411_3_4) or (A_nodosum_M_contig4771_5_1) or (A_nodosum_M_contig113_87_3) or (A_nodosum_M_contig331_46_1) or (A_nodosum_M_contig2555_5_1) or (A_nodosum_M_contig331_51_1) or (A_nodosum_M_contig4737_8_1) or (A_nodosum_M_contig4737_5_1) or (A_nodosum_M_contig1406_29_1) or (A_nodosum_M_contig2555_11_1) or (A_nodosum_M_contig717_16_2) or (A_nodosum_M_contig10_156_1) or (A_nodosum_M_contig41_107_3) or (A_nodosum_M_contig39_74_1) or (A_nodosum_M_contig4382_3_1) or (A_nodosum_M_contig4737_7_1) or (A_nodosum_M_contig2178_1_1) or (A_nodosum_M_contig4567_2_2) or (A_nodosum_M_contig255_30_1) or (A_nodosum_M_contig4567_10_1) or (A_nodosum_M_contig19_12_1) or (A_nodosum_M_contig602_10_1) or (A_nodosum_M_contig2615_12_3) or (A_nodosum_M_contig416_48_1) or (A_nodosum_M_contig2834_15_1) or (A_nodosum_M_contig158_12_1) or (A_nodosum_M_contig504_11_4) or (A_nodosum_M_contig23_9_1) or (A_nodosum_M_contig394_34_1) or (A_nodosum_M_contig800_16_5) or (A_nodosum_M_contig4771_3_1) or (A_nodosum_M_contig7993_2_2) or (A_nodosum_M_contig735_10_2) or (A_nodosum_M_contig3385_21_1) or (A_nodosum_M_contig4737_12_1) or (A_nodosum_M_contig6_1_1) or (A_nodosum_M_contig732_14_1) or (A_nodosum_M_contig372_38_1) or (A_nodosum_M_contig187_32_2) or (A_nodosum_M_contig2137_7_1) or (A_nodosum_M_contig1549_15_1) or (A_nodosum_M_contig4567_2_4) or (A_nodosum_M_contig3334_7_1) or (A_nodosum_M_contig1549_14_1) or (A_nodosum_M_contig1214_6_1) or (A_nodosum_M_contig3644_7_1) or (A_nodosum_M_contig3156_13_1) or (A_nodosum_M_contig77_7_1) or (A_nodosum_M_contig77_42_2) or (A_nodosum_M_contig6701_6_1) or (A_nodosum_M_contig224_24_1) or (A_nodosum_M_contig4351_6_1) or (A_nodosum_M_contig166_7_1) or (A_nodosum_M_contig452_1_1) or (A_nodosum_M_contig967_9_1) or (A_nodosum_M_contig1214_12_1) or (A_nodosum_M_contig4082_11_1) or (A_nodosum_M_contig1981_1_1) or (A_nodosum_M_contig4737_14_1) or (A_nodosum_M_contig1588_3_1)